Pathway: One carbon pool by folate - Pseudodesulfovibrio thermohalotolerans
KEGG pathway pthe00670
Organism: Pseudodesulfovibrio thermohalotolerans (Prokaryotes > Bacteria > Thermodesulfobacteriota > Pseudodesulfovibrio)
The steps and any description are KEGG's general ones. This genome's genes are matched to them by orthology.
Only part of this genome's gene assignments is listed here.
Class: Metabolism > Metabolism of cofactors and vitamins

Betaine biosynthesis, choline => betaine (module M00555, complete in this genome):
1) Choline => Betaine aldehyde. Choline + Acceptor <=> Betaine aldehyde + Reduced acceptor (R01025, EC 1.1.99.1). Catalysed by choline dehydrogenase: betA (LF599_07280).
2) Betaine aldehyde => Betaine. Betaine aldehyde + NAD+ + H2O <=> Betaine + NADH + 2 H+ (R02565, EC 1.2.1.8). Catalysed by betaine-aldehyde dehydrogenase: betB (LF599_07275). Alternatively: Betaine aldehyde + NADP+ + H2O <=> Betaine + NADPH + 2 H+ (R02566, EC 1.2.1.8). Catalysed by betaine-aldehyde dehydrogenase: betB.

C1-unit interconversion, prokaryotes (module M00140, partly present):
1) Tetrahydrofolate <=> 5,10-Methylenetetrahydrofolate. 5,10-Methylenetetrahydrofolate + Glycine + H2O <=> Tetrahydrofolate + L-Serine (R00945, EC 2.1.2.1). Catalysed by glycine hydroxymethyltransferase: LF599_15205.
2) 5,10-Methylenetetrahydrofolate <=> 5,10-Methenyltetrahydrofolate. 5,10-Methylenetetrahydrofolate + NADP+ <=> 5,10-Methenyltetrahydrofolate + NADPH (R01220, EC 1.5.1.5). Catalysed by methylenetetrahydrofolate dehydrogenase (NADP+) / methenyltetrahydrofolate cyclohydrolase: folD (LF599_00900).
3) 5,10-Methenyltetrahydrofolate <=> 10-Formyltetrahydrofolate. 5,10-Methenyltetrahydrofolate + H2O <=> 10-Formyltetrahydrofolate + H+ (R01655, EC 3.5.4.9). Catalysed by methylenetetrahydrofolate dehydrogenase (NADP+) / methenyltetrahydrofolate cyclohydrolase: folD.
4) 10-Formyltetrahydrofolate <=> Tetrahydrofolate. Reaction R00943.

Methionine degradation (module M00035, partly present):
1) L-Methionine => S-Adenosyl-L-methionine. Orthophosphate + Diphosphate + S-Adenosyl-L-methionine <=> ATP + L-Methionine + H2O (R00177, EC 2.5.1.6). Catalysed by S-adenosylmethionine synthetase: metK (LF599_04840).
2) S-Adenosyl-L-methionine => S-Adenosyl-L-homocysteine. S-Adenosyl-L-methionine + DNA cytosine <=> S-Adenosyl-L-homocysteine + 5-Methylcytosine in DNA (R04858, EC 2.1.1.37). Catalysed by DNA (cytosine-5)-methyltransferase 1: LF599_14545.
3) S-Adenosyl-L-homocysteine => L-Homocysteine. S-Adenosyl-L-homocysteine + H2O <=> Adenosine + L-Homocysteine (R00192, EC 3.13.2.1). Catalysed by adenosylhomocysteinase: ahcY (LF599_14475).
4) L-Serine + L-Homocysteine => L-Cystathionine. Reaction R01290.

Further reactions:
* 5-Methyltetrahydrofolate <=> Tetrahydrofolate. 5-Methyltetrahydrofolate + L-Homocysteine <=> Tetrahydrofolate + L-Methionine (R00946, EC 2.1.1.13). Catalysed by 5-methyltetrahydrofolate--homocysteine methyltransferase: LF599_01125.
* Tetrahydrofolate <=> 5,10-Methylenetetrahydrofolate. [Protein]-S8-aminomethyldihydrolipoyllysine + Tetrahydrofolate <=> Dihydrolipoylprotein + 5,10-Methylenetetrahydrofolate + Ammonia (R04125, EC 2.1.2.10). Catalysed by glycine cleavage system T protein (aminomethyltransferase): gcvT (LF599_09365).
* 5,10-Methylenetetrahydrofolate <=> Tetrahydrofolate. 5,10-Methylenetetrahydrofolate + dUMP + NADPH + H+ <=> Tetrahydrofolate + dTMP + NADP+ (R06613, EC 2.1.1.148). Catalysed by thymidylate synthase (FAD): thyX (LF599_06140).
* 5,10-Methylenetetrahydrofolate => 5-Methyltetrahydrofolate. 5-Methyltetrahydrofolate + NAD+ <=> 5,10-Methylenetetrahydrofolate + NADH + H+ (R07168, EC 1.5.1.54). Catalysed by methylenetetrahydrofolate reductase (NADH): LF599_10745, LF599_13255.
* 5,10-Methenyltetrahydrofolate => Folinic acid. Folinic acid <=> 5,10-Methenyltetrahydrofolate + H2O (R02300, EC 2.1.2.10). Catalysed by glycine cleavage system T protein (aminomethyltransferase): gcvT.
* Folinic acid => 5,10-Methenyltetrahydrofolate. ATP + Folinic acid + H+ <=> ADP + Orthophosphate + 5,10-Methenyltetrahydrofolate (R02301, EC 6.3.3.2). Catalysed by 5-formyltetrahydrofolate cyclo-ligase: LF599_01680.
* 5,10-Methenyltetrahydrofolate => Tetrahydrofolate. 5'-Phosphoribosylglycinamide + 5,10-Methenyltetrahydrofolate + H2O <=> 5'-Phosphoribosyl-N-formylglycinamide + Tetrahydrofolate (R04326, EC 2.1.2.2). Catalysed by phosphoribosylglycinamide formyltransferase 1: purN (LF599_16255).
* 10-Formyltetrahydrofolate => Tetrahydrofolate. 10-Formyltetrahydrofolate + H2O <=> Formate + Tetrahydrofolate (R00944, EC 3.5.1.10). Catalysed by formyltetrahydrofolate deformylase: purU (LF599_05110).
* 10-Formyltetrahydrofolate <=> Tetrahydrofolate. 10-Formyltetrahydrofolate + 5'-Phosphoribosylglycinamide <=> Tetrahydrofolate + 5'-Phosphoribosyl-N-formylglycinamide (R04325, EC 2.1.2.2). Catalysed by phosphoribosylglycinamide formyltransferase 1: purN.
* 10-Formyltetrahydrofolate <=> Tetrahydrofolate. 10-Formyltetrahydrofolate + 1-(5'-Phosphoribosyl)-5-amino-4-imidazolecarboxamide <=> Tetrahydrofolate + 1-(5'-Phosphoribosyl)-5-formamido-4-imidazolecarboxamide (R04560, EC 2.1.2.3). Catalysed by phosphoribosylaminoimidazolecarboxamide formyltransferase / IMP cyclohydrolase: LF599_12490.

Other genes on the map:
* gcvPA (LF599_06280): aminomethyl-transferring glycine dehydrogenase subunit GcvPA [K00282; EC 1.4.4.2]
* gcvPB (LF599_06275): aminomethyl-transferring glycine dehydrogenase subunit GcvPB [K00283; EC 1.4.4.2]
* LF599_06270: FAD-dependent oxidoreductase [K00382; EC 1.8.1.4]
* gcvH (LF599_06285): glycine cleavage system H protein [K02437]

Modules complete in this genome:
* Betaine biosynthesis, choline => betaine (M00555)
* Glycine cleavage system (M00621)
